Protein biosynthesis > ribosome biogenesis > large ribosomal subunit (LSU) > LSU processome > pre-60S ribosomal subunit nuclear export > NOC export complexes > component NOC1/SWA2
Lupinus albus, MapMan bin assignment (PLAZA 5.0)

Identifier: 17.1.2.2.2.1.1
Parent bin: Protein biosynthesis > ribosome biogenesis > large ribosomal subunit (LSU) > LSU processome > pre-60S ribosomal subunit nuclear export > NOC export complexes

Genes assigned to this bin (1):
- Lalb_Chr04g0253821
